# Bacterial invasion of epithelial cells - Bombus vosnesenskii (yellow-faced bumblebee)
KEGG pathway bvk05100
Organism: Bombus vosnesenskii (yellow-faced bumblebee) (Eukaryotes > Animals > Insects > Hymenoptera)
Genes are placed on KEGG's reference pathway by orthology. The organism may not use every step.
Class: Human Diseases > Infectious disease: bacterial

Interactions and regulation (reference wiring, genes placed by orthology)
- Key: -> activation, -| inhibition, => induced expression, =| repressed expression, --- binding, -+- dissociation, ..> indirect effect, -/- lost interaction, ... state change.
- 117237943 [CTNNB1] is linked to alpha-Cat (relation type not given)
- Src64B -> Fak
- mys/117239357 [ITGB1] -> Ilk
- Ilk phosphorylates Pax
- Pax -> Arp1 group (Arp1, 117235959 [ACTB_G1], 117235960 [ACTB_G1], 117235961 [ACTB_G1], 117238852 [ACTB_G1])
- Pi3K21B/Pi3K92E -> 117230940 [CDC42]
- 117230940 [CDC42] -> 117233866 [WASL]
- 117233866 [WASL] -> Arp2 group (Arp2, Arp3, Arpc5, Arpc4, Arpc3A, Arpc1, Arpc2)
- Arp2 group -> Arp1 group
- Crk -> mbc
- mbc -> Mtl/Rac1/117235702 [RAC1]
- Ced-12 -> mbc
- Rho1 -> Arp1 group
- Vinc -> Arp1 group

Genes
- 117237943: armadillo segment polarity protein isoform X1 [K02105]
- alpha-Cat (117240187): catenin alpha isoform X1 [K05691]
- Pi3K21B (117237500): uncharacterized protein LOC117237500 isoform X1 [K02649]
- Pi3K92E (117236348): phosphatidylinositol 4,5-bisphosphate 3-kinase catalytic subunit delta isoform [K00922; EC 2.7.1.153]
- Crk (117243019): adapter molecule Crk [K04438]
- mbc (117233982): dedicator of cytokinesis protein 1 isoform X1 [K13708]
- 117230940: cdc42 homolog [K04393]
- Mtl (117232371): ras-related C3 botulinum toxin substrate 1 [K04392]
- 117235702: ras-like GTP-binding protein RhoL [K04392]
- Rac1 (117239168): ras-related protein Rac1 [K04392]
- 117233866: neural Wiskott-Aldrich syndrome protein-like [K23612]
- Arp2 (117239548): actin-related protein 2 isoform X1 [K17260]
- Arp3 (117236142): actin-related protein 3 [K18584]
- Arpc1 (117236184): actin-related protein 2/3 complex subunit 1A-A isoform X1 [K05757]
- Arpc2 (117237154): probable actin-related protein 2/3 complex subunit 2 [K05758]
- Arpc3A (117232056): actin-related protein 2/3 complex subunit 3 [K05756]
- Arpc4 (117237436): actin-related protein 2/3 complex subunit 4 [K05755]
- Arpc5 (117235940): actin-related protein 2/3 complex subunit 5-C [K05754]
- 117235959: actin, clone 205-like [K05692]
- 117235960: actin, clone 205-like [K05692]
- 117235961: actin, muscle [K05692]
- 117238852: actin, clone 403-like [K05692]
- Arp1 (117242144): actin-5C [K05692]
- Septin1 (117241706): septin-1 [K16942]
- Septin2 (117230866): septin-2 [K16939]
- Cbl (117238337): E3 ubiquitin-protein ligase CBL-B isoform X1 [K04707; EC 2.3.2.27]
- Shc (117233033): SHC-transforming protein 1 [K06279]
- shi (117237511): dynamin isoform X1 [K01528; EC 3.6.5.5]
- Chc (117240611): clathrin heavy chain [K04646]
- 117242261: caveolin-2-like isoform X1 [K12959]
- Src64B (117233637): tyrosine-protein kinase Src64B isoform X1 [K05704; EC 2.7.10.2]
- Fak (117238020): uncharacterized protein LOC117238020 isoform X1 [K05725; EC 2.7.10.2]
- Pax (117238788): leupaxin-like isoform X1 [K05760]
- mys (117231480): integrin beta-PS [K05719]
- 117239357: integrin beta-PS-like isoform X1 [K05719]
- Ilk (117235061): integrin-linked protein kinase homolog pat-4 [K06272; EC 2.7.11.1]
- PolZ2 (117242986): mitotic spindle assembly checkpoint protein MAD2B [K13728]
- Ced-12 (117238051): engulfment and cell motility protein 1 [K12366]
- Rho1 (117239208): ras-like GTP-binding protein Rho1 isoform X1 [K04513]
- Vinc (117230649): vinculin isoform X1 [K05700]
